L-citrulline biosynthesis

Organism: Brassica oleracea var. capitata
Source: Boleracea_capitataCyc enzyme list, placed on PMN pathways by enzyme name (computationally predicted pathway/genome database)

Identifier: CITRULBIO-PWY
Pathway class: L-citrulline Biosynthesis
Linked pathways: L-proline -> L-proline biosynthesis I; L-glutamine -> L-glutamine biosynthesis I
Evidence in the reference record: computational

Summary (from the reference record of this pathway):
General Information: L-citrulline is a non-standard amino acid that is not normally incorporated into proteins during protein synthesis. The name citrulline was coined in 1930 from Citrullus lanatus var lanatus, the Latin name of the watermelon, from which it was first isolated. Citrulline might be an import metabolite involved in the shuttling of nitrogen between the mitochondrion and chloroplast. The existence of an ornithine-citrulline shuttle has been speculated. This shuttle would allow the safe transport of the toxic metabolite ammonia in the form of amino acids. The ornithine-citrulline shuttle also provides a means for the transport of carbon dioxide from mitochondria to plastids [PMID 16143558]. L-ornithine is an important precursor in the biosynthesis of polyamines. Note on the pathway's relevance in Arabidopsis: To the best of our knowledge, the pathway presented here has not been confirmed although all the steps of which it is composed have enzymes associated to them (experimentally demonstrated or not). For this reason, we have kept this pathway in the database until further evidence proves or disprove its existence. In plants, the conversion of L-glutamate to L-glutamate-5-semialdehyde is catalyzed by a bifunctional enzyme, δ1-pyrroline-5-carboxylate synthetase, that has both γ-glutamyl kinase and γ-glutamyl phosphate reductase activities [PMID 9223347].

Reactions in order:
1. L-glutamine + H2O => L-glutamate + ammonia + H+ (EC 3.5.1.38, 3.5.1.2; GLUTAMIN-RXN)
   enzyme: glutaminase, encoded by Bol040159, Bol040340, Bol005151, Bol028244, Bol027396, Bol040111, Bol027089, Bol025285, Bol030033, Bol020565, Bol024863, Bol035485, Bol042436, Bol024116, Bol024864, Bol015920, Bol008756, Bol027988, Bol017517, Bol030230, Bol043875, Bol010004, Bol032584, Bol036255, Bol032551, Bol010282, Bol022500, Bol008957, Bol028561, Bol016565, Bol014895, Bol012801, Bol033790, Bol024339, Bol023919, Bol023987, Bol039694, Bol007337, Bol034754, Bol028342, Bol013701
2. L-glutamate + ATP => γ-L-glutamyl 5-phosphate + ADP (EC 2.7.2.11; GLUTKIN-RXN)
   enzyme: glutamate 5-kinase, encoded by Bol044229, Bol025367, Bol044364, Bol016209, Bol020440
3. γ-L-glutamyl 5-phosphate + NADPH + H+ => L-glutamate 5-semialdehyde + phosphate + NADP+ (EC 1.2.1.41; GLUTSEMIALDEHYDROG-RXN)
   enzyme: glutamate-5-semialdehyde dehydrogenase, encoded by Bol044229, Bol025367, Bol044364, Bol016209, Bol020440
4. an electron-transfer quinone + L-proline [in] => an electron-transfer quinol + H+ [in] + (S)-1-pyrroline-5-carboxylate [in] (EC 1.5.5.2; RXN-14903; location: inner membrane (sensu Gram-negative Bacteria))
   enzyme: proline dehydrogenase, encoded by Bol040145, Bol032297, Bol033129, Bol043056
5. H+ + H2O + (S)-1-pyrroline-5-carboxylate <=> L-glutamate 5-semialdehyde (SPONTPRO-RXN; spontaneous)
6. L-glutamate + L-glutamate 5-semialdehyde => L-ornithine + 2-oxoglutarate (EC 2.6.1.13; ORNITHINE-GLU-AMINOTRANSFERASE-RXN)
   enzyme: ornithine aminotransferase, encoded by Bol032105, Bol006334
   follows step 3
7. H2O + L-arginine => urea + L-ornithine (EC 3.5.3.1; ARGINASE-RXN)
   enzyme: arginase, encoded by Bol025605
8. L-ornithine + carbamoyl phosphate <=> H+ + L-citrulline + phosphate (EC 2.1.3.3; ORNCARBAMTRANSFER-RXN)
   enzyme: ornithine carbamoyltransferase, encoded by Bol039329, Bol039897
   follows step 6

Genes (55): Bol040159, Bol040340, Bol005151, Bol028244, Bol027396, Bol040111, Bol027089, Bol025285, Bol030033, Bol020565, Bol024863, Bol035485, Bol042436, Bol024116, Bol024864, Bol015920, Bol008756, Bol027988, Bol017517, Bol030230, Bol043875, Bol010004, Bol032584, Bol036255, Bol032551, Bol010282, Bol022500, Bol008957, Bol028561, Bol016565, Bol014895, Bol012801, Bol033790, Bol024339, Bol023919, Bol023987, Bol039694, Bol007337, Bol034754, Bol028342, Bol013701, Bol044229, Bol025367, Bol044364, Bol016209, Bol020440, Bol040145, Bol032297, Bol033129, Bol043056, Bol032105, Bol006334, Bol025605, Bol039329, Bol039897
